2127028.3 (emmamglass/ProbioticsAndWomensHealth): Toluene degradation
Organism: Candidatus Ornithobacterium hominis
6 reactions and 3 genes.
The model file names no subsystems; reactions are grouped by the subsystem or pathway that their identifiers have in BiGG, VMH, KEGG or MetaCyc, so a group may be only a fragment of its pathway.
Identifiers like achi:CDG60_14320 are KEGG genes, often of other species, which seem to stand in for this genome's matching genes.

1. Toluene,NADPH:oxogen oxidoreductase (2-hydroxylating) (rxn02540_c), EC 1.14.13.7
   O2 + Toluol + NADPH + H+ -> o-Cresol + H2O + NADP  (cytosol)
   Genes: achi:CDG60_14320

2. o-Cresol,NADPH:oxogen oxidoreductase (2-hydroxylating) (rxn02577_c), EC 1.14.13.7
   NADPH + O2 + H+ + o-Cresol -> 3-Methylcatechol + H2O + NADP  (cytosol)
   Genes: achi:CDG60_14320

3. 4-Methylmuconolactone lyase (decyclizing) (rxn03612_c), EC 5.5.1.1, 5.5.1.7
   4-Methylmuconolactone -> H+ + 3-Methyl-cis,cis-muconate  (cytosol)
   Genes: baco:OXB_2692

4. muconate cycloisomerase (rxn16091_c), EC 5.5.1.1
   3-Methyl-cis,cis-muconate + H+ <-> 3-Methylmuconolactone  (cytosol)
   Genes: baco:OXB_2692

5. Dienelactone Hydrolase (rxn16084_c), EC 3.1.1.45
   2-Chloro-5-methyl-cis-dienelactone + H2O <-> 2-Chloro-5-methylmaleylacetate + H+  (cytosol)
   Genes: thc:TCCBUS3UF1_17280

6. Dienelactone Hydrolase (rxn16082_c), EC 3.1.1.45
   3-Chloro-2-methylmaleylacetate + H+ -> 3-Chloro-2-methyldienelactone + H2O  (cytosol)
   Genes: thc:TCCBUS3UF1_17280

Genes: achi:CDG60_14320, baco:OXB_2692, thc:TCCBUS3UF1_17280